O-Antigen nucleotide sugar biosynthesis - Scophthalmus maximus (turbot)
KEGG pathway smau00541
Organism: Scophthalmus maximus (turbot) (Eukaryotes > Animals > Fishes > other Teleostei)
Derived from the reference map by orthology, which does not show that the pathway is active here.
Class: Metabolism > Glycan biosynthesis and metabolism

CMP-Neu5Ac/Neu5Gc biosynthesis, animals, UDP-GlcNAc => CMP-Neu5Ac => CMP-Neu5Gc (module M00955, complete in this genome)
1. UDP-N-acetyl-alpha-D-glucosamine => N-Acetyl-D-mannosamine. UDP-N-acetyl-alpha-D-glucosamine + H2O <=> N-Acetyl-D-mannosamine + UDP (R00414, EC 3.2.1.183). Catalysed by bifunctional UDP-N-acetylglucosamine 2-epimerase / N-acetylmannosamine kinase: gne (118312576).
2. N-Acetyl-D-mannosamine => N-Acetyl-D-mannosamine 6-phosphate. ATP + N-Acetyl-D-mannosamine <=> ADP + N-Acetyl-D-mannosamine 6-phosphate (R02705, EC 2.7.1.60). Catalysed by bifunctional UDP-N-acetylglucosamine 2-epimerase / N-acetylmannosamine kinase: gne.
3. N-Acetyl-D-mannosamine 6-phosphate <=> N-Acetylneuraminate 9-phosphate. N-Acetylneuraminate 9-phosphate + Orthophosphate <=> N-Acetyl-D-mannosamine 6-phosphate + Phosphoenolpyruvate + H2O (R04435, EC 2.5.1.56, 2.5.1.57). Catalysed by sialic acid synthase: 118312620, 118312971.
4. N-Acetylneuraminate 9-phosphate => N-Acetylneuraminate. N-Acetylneuraminate 9-phosphate + H2O <=> N-Acetylneuraminate + Orthophosphate (R01805, EC 3.1.3.29). Catalysed by N-acylneuraminate-9-phosphatase: 118283459.
5. N-Acetylneuraminate <=> CMP-N-acetylneuraminate. CTP + N-Acetylneuraminate <=> Diphosphate + CMP-N-acetylneuraminate (R01117, EC 2.7.7.43). Catalysed by N-acylneuraminate/3-deoxy-D-glycero-D-galacto-nononate cytidylyltransferase: cmasa (118284584).
6. CMP-N-acetylneuraminate => CMP-N-glycoloylneuraminate. Reaction R01115. No gene is listed for this step.

GDP-L-Fuc biosynthesis, GDP-Man => GDP-L-Fuc (module M01016, complete in this genome)
1. GDP-mannose => GDP-4-dehydro-6-deoxy-D-mannose. GDP-mannose <=> GDP-4-dehydro-6-deoxy-D-mannose + H2O (R00888, EC 4.2.1.47). Catalysed by GDPmannose 4,6-dehydratase: gmds (118318339).
2. GDP-4-dehydro-6-deoxy-D-mannose => GDP-L-fucose. GDP-L-fucose + NADP+ <=> GDP-4-dehydro-6-deoxy-D-mannose + NADPH + H+ (R05692, EC 1.1.1.271). Catalysed by GDP-L-fucose synthase: 118289242, 118318839, 118318840.

Further reactions
- UDP-glucose => UDP-glucuronate. UDP-glucose + H2O + 2 NAD+ <=> UDP-glucuronate + 2 NADH + 2 H+ (R00286, EC 1.1.1.22). Catalysed by UDPglucose 6-dehydrogenase: ugdh (118311954).
- dTDP-glucose => dTDP-4-oxo-6-deoxy-D-glucose. dTDP-glucose <=> dTDP-4-oxo-6-deoxy-D-glucose + H2O (R06513, EC 4.2.1.46). Catalysed by dTDP-glucose 4,6-dehydratase: 118300117.
- D-Mannose 6-phosphate => 3-Deoxy-D-glycero-D-galacto-non-2-ulopyranosonate 9-phosphate. Phosphoenolpyruvate + D-Mannose 6-phosphate + H2O <=> 3-Deoxy-D-glycero-D-galacto-non-2-ulopyranosonate 9-phosphate + Orthophosphate (R11439, EC 2.5.1.132). Catalysed by sialic acid synthase: 118312620, 118312971.
- 3-Deoxy-D-glycero-D-galacto-non-2-ulopyranosonate => CMP-3-deoxy-D-glycero-D-galacto-non-2-ulopyranosonate. CTP + 3-Deoxy-D-glycero-D-galacto-non-2-ulopyranosonate <=> Diphosphate + CMP-3-deoxy-D-glycero-D-galacto-non-2-ulopyranosonate (R11441, EC 2.7.7.92). Catalysed by N-acylneuraminate/3-deoxy-D-glycero-D-galacto-nononate cytidylyltransferase: cmasa.
- D-Mannose 1-phosphate <=> GDP-mannose. GTP + D-Mannose 1-phosphate <=> Diphosphate + GDP-mannose (R00885, EC 2.7.7.13). Catalysed by mannose-1-phosphate guanylyltransferase: gmppaa (118282881), gmppb (118308814).
- N-Glycoloyl-neuraminate <=> CMP-N-glycoloylneuraminate. CTP + N-Glycoloyl-neuraminate <=> Diphosphate + CMP-N-glycoloylneuraminate (R04215, EC 2.7.7.43). Catalysed by N-acylneuraminate/3-deoxy-D-glycero-D-galacto-nononate cytidylyltransferase: cmasa.
- Ferricytochrome b5 => Ferrocytochrome b5. NADH + 2 Ferricytochrome b5 <=> NAD+ + 2 Ferrocytochrome b5 + H+ (R00100, EC 1.6.2.2). Catalysed by cytochrome-b5 reductase: 118292995, 118312935, 118314980.
- N-Acetylneuraminate => N-Acetyl-D-mannosamine. N-Acetylneuraminate <=> N-Acetyl-D-mannosamine + Pyruvate (R01811, EC 4.1.3.3). Catalysed by N-acetylneuraminate lyase: npl (118317939).
- D-Glucose 1-phosphate <=> UDP-glucose. UTP + D-Glucose 1-phosphate <=> Diphosphate + UDP-glucose (R00289, EC 2.7.7.9). Catalysed by UTP--glucose-1-phosphate uridylyltransferase: ugp2b (118283929), 118312095.
- N-Acetyl-alpha-D-glucosamine 1-phosphate => UDP-N-acetyl-alpha-D-glucosamine. UTP + N-Acetyl-alpha-D-glucosamine 1-phosphate <=> Diphosphate + UDP-N-acetyl-alpha-D-glucosamine (R00416, EC 2.7.7.23). Catalysed by UDP-N-acetylglucosamine/UDP-N-acetylgalactosamine diphosphorylase: uap1l1 (118284577), uap1 (118317987).

Modules complete in this genome
- CMP-Neu5Ac/Neu5Gc biosynthesis, animals, UDP-GlcNAc => CMP-Neu5Ac => CMP-Neu5Gc (M00955)
- GDP-L-Fuc biosynthesis, GDP-Man => GDP-L-Fuc (M01016)
